Tmem52b
Organism: Mus musculus (translated from human by orthology)
Identifier: Q0VBF2
Protein name: Transmembrane protein 52B

Regulation collected from pathway and interaction resources:
- Foxp3 (Forkhead box protein P3) regulates transcription of Tmem52b [HTRIdb; PMID 20554955]